One subsystem of AGORA2 Lactobacillus frumenti DSM 13145, a genome-scale metabolic model of Lactobacillus frumenti DSM 13145, version 2.01: 3 reactions and 5 genes.
Reactions are grouped by the subsystem they have in other AGORA2 strains.

- R R 2 3 Butanediol + NAD+ <-> (R)-Acetoin + H+ + NADH in the cytoplasm. R R butanediol dehydrogenase (EC 1.1.1.4), encoded by FD27_RS07960 or FD27_RS02355. MetaNetX MNXR79587.
- Acetoacetyl-CoA + H+ + NADPH -> (S)-3-hydroxybutanoyl-CoA(4-) + NADP+ in the cytoplasm. acetoacetyl-CoA reductase reversible, encoded by FD27_RS07580 or FD27_RS07585.
- (S,S)-2,3-Butanediol + NAD+ <-> (S)-Acetoin + H+ + NADH in the cytoplasm. (S,S)-Butane-2,3-diol:NAD+ oxidoreductase (EC 1.1.1.76), encoded by FD27_RS08045. MetaNetX MNXR7182.

Subsystem: Butanoate metabolism